One subsystem of EMBL GEMs Terriglobus saanensis SP1PR4, a genome-scale metabolic model of Terriglobus saanensis SP1PR4: 3 reactions and 2 genes.
The model file names no subsystems; reactions are grouped by the subsystem or pathway that their identifiers have in BiGG, VMH, KEGG or MetaCyc, so a group may be only a fragment of its pathway.

- ATP + Deamino-NAD+ + L-Glutamine + H2O -> AMP + L-Glutamate + H+ + NAD+ + Diphosphate in the cytosol. Nicotinate-mononucleotide adenylyltransferase (EC 6.3.5.1), encoded by WP_013569063.1.
- H2O + NMN -> Phosphate + N Ribosylnicotinamide C11H15N2O5 in the cytosol. Nicotinamide ribonucleotide phosphohydrolase (EC 3.1.3.5), no gene assigned.
- Phosphate + N Ribosylnicotinamide C11H15N2O5 <-> H+ + Nicotinamide + Alpha-D-Ribose 1-phosphate in the cytosol. Purine nucleoside phosphorylase (EC 2.4.2.1), encoded by WP_013567215.1.

Genes: WP_013569063.1, WP_013567215.1

Subsystem: NAD Metabolism